Organism: Mus musculus (translated from human by orthology)

Regulation collected from pathway and interaction resources:
- Binding partners, no direction known: Ctbp1 [Lit-BM-17, SPIKE; PMID 12444977, 16713569]; Ikzf1 [BioGRID, HINT, HPRD, Lit-BM-17; PMID 10218586, 10978333, 33961781]; Ikzf3 [HINT, HPRD; PMID 10978333, 33961781]; [this gene product] [HINT, HPRD; PMID 10218586, 10978333]; Ikzf5 [HINT, HPRD, Lit-BM-17; PMID 10978333, 33961781]

Target: Ikzf4
Identifier: Q8C208
Protein name: Zinc finger protein Eos